Target: Ppp3cb
Organism: Rattus norvegicus (translated from human by orthology)
Identifier: A0A8I6AAD3

Regulation collected from pathway and interaction resources:
A0A8I6B409 activates Ppp3cb [HINT, SIGNOR, Wang; PMID 33961781, 35271311, 11796223]
Calm1 (Calmodulin-1) activates Ppp3cb [HINT, SIGNOR, Wang; PMID 33961781, 35271311, 11796223]
Calm2 activates Ppp3cb [HINT, SIGNOR, Wang; PMID 33961781, 35271311, 11796223]
Calm2-ps2 activates Ppp3cb [HINT, SIGNOR, Wang; PMID 33961781, 35271311, 11796223]
Signalling regulators without a cited paper, each activates Ppp3cb: A6IKR9, Calml3, Mtor, Plcg1, Plcg2 [Wang]
A0A0G2JSI8 regulates transcription of Ppp3cb [HTRIdb; PMID 20610535]
Foxp3 regulates transcription of Ppp3cb [HTRIdb; PMID 20554955]